A KEGG organism pathway
Organism: Haloarcula taiwanensis (Prokaryotes > Archaea > Methanobacteriota > Haloarcula)
Derived from the reference map by orthology, which does not show that the pathway is active here.

Reaction sequence 1:
1. 5-Phospho-alpha-D-ribose 1-diphosphate <=> 1-(5-Phospho-D-ribosyl)-ATP. 1-(5-Phospho-D-ribosyl)-ATP + Diphosphate <=> ATP + 5-Phospho-alpha-D-ribose 1-diphosphate (R01071, EC 2.4.2.17). Catalysed by ATP phosphoribosyltransferase: BVU17_00535.
2. 1-(5-Phospho-D-ribosyl)-ATP => Phosphoribosyl-AMP. 1-(5-Phospho-D-ribosyl)-ATP + H2O <=> Phosphoribosyl-AMP + Diphosphate (R04035, EC 3.6.1.31). Catalysed by phosphoribosyl-ATP pyrophosphohydrolase: BVU17_13660.
3. Phosphoribosyl-AMP => 5-(5-Phospho-D-ribosylaminoformimino)-1-(5-phosphoribosyl)-imidazole-4-carboxamide. Phosphoribosyl-AMP + H2O <=> 5-(5-Phospho-D-ribosylaminoformimino)-1-(5-phosphoribosyl)-imidazole-4-carboxamide (R04037, EC 3.5.4.19). Catalysed by phosphoribosyl-AMP cyclohydrolase: BVU17_14360.
4. 5-(5-Phospho-D-ribosylaminoformimino)-1-(5-phosphoribosyl)-imidazole-4-carboxamide <=> N-(5'-Phospho-D-1'-ribulosylformimino)-5-amino-1-(5''-phospho-D-ribosyl)-4-imidazolecarboxamide (R04640, EC 5.3.1.16). Catalysed by phosphoribosylformimino-5-aminoimidazole carboxamide ribotide isomerase: BVU17_14390.
5. N-(5'-Phospho-D-1'-ribulosylformimino)-5-amino-1-(5''-phospho-D-ribosyl)-4-imidazolecarboxamide => D-erythro-1-(Imidazol-4-yl)glycerol 3-phosphate. N-(5'-Phospho-D-1'-ribulosylformimino)-5-amino-1-(5''-phospho-D-ribosyl)-4-imidazolecarboxamide + L-Glutamine <=> D-erythro-1-(Imidazol-4-yl)glycerol 3-phosphate + 1-(5'-Phosphoribosyl)-5-amino-4-imidazolecarboxamide + L-Glutamate (R04558, EC 4.3.2.10). Catalysed by imidazole glycerol-phosphate synthase subunit HisF: BVU17_09590; imidazole glycerol-phosphate synthase subunit HisH: BVU17_00360.
6. D-erythro-1-(Imidazol-4-yl)glycerol 3-phosphate => 3-(Imidazol-4-yl)-2-oxopropyl phosphate. D-erythro-1-(Imidazol-4-yl)glycerol 3-phosphate <=> 3-(Imidazol-4-yl)-2-oxopropyl phosphate + H2O (R03457, EC 4.2.1.19). Catalysed by imidazoleglycerol-phosphate dehydratase: BVU17_14500.
7. 3-(Imidazol-4-yl)-2-oxopropyl phosphate <=> L-Histidinol phosphate. L-Histidinol phosphate + 2-Oxoglutarate <=> 3-(Imidazol-4-yl)-2-oxopropyl phosphate + L-Glutamate (R03243, EC 2.6.1.9). Catalysed by histidinol-phosphate aminotransferase: BVU17_05430.
8. L-Histidinol phosphate => L-Histidinol. L-Histidinol phosphate + H2O <=> L-Histidinol + Orthophosphate (R03013, EC 3.1.3.15). Catalysed by histidinol-phosphatase (PHP family): BVU17_01030.
9. L-Histidinol => L-Histidinal. L-Histidinol + NAD+ <=> L-Histidinal + NADH + H+ (R03012, EC 1.1.1.23). Catalysed by histidinol dehydrogenase: BVU17_04965.
10. L-Histidinal => L-Histidine. L-Histidinal + H2O + NAD+ <=> L-Histidine + NADH + H+ (R01163, EC 1.1.1.23). Catalysed by histidinol dehydrogenase: BVU17_04965.

Reaction sequence 2 (genes listed for only part of it):
1. L-Histidine => Urocanate. L-Histidine <=> Urocanate + Ammonia (R01168, EC 4.3.1.3). Catalysed by histidine ammonia-lyase: BVU17_11290.
2. Urocanate => 4-Imidazolone-5-propanoate. 4-Imidazolone-5-propanoate <=> Urocanate + H2O (R02914, EC 4.2.1.49). Catalysed by urocanate hydratase: BVU17_11275.
3. 4-Imidazolone-5-propanoate => N-Formimino-L-glutamate. 4-Imidazolone-5-propanoate + H2O <=> N-Formimino-L-glutamate (R02288, EC 3.5.2.7). Catalysed by imidazolonepropionase: BVU17_11285.
4. N-Formimino-L-glutamate => N-Formyl-L-glutamate. Reaction R02286. No gene is listed for this step.
5. N-Formyl-L-glutamate => L-Glutamate. Reaction R00525. No gene is listed for this step.
Alternative to steps 4-5: N-Formimino-L-glutamate => L-Glutamate. N-Formimino-L-glutamate + H2O <=> L-Glutamate + Formamide (R02285, EC 3.5.3.8). Catalysed by formiminoglutamase: BVU17_11280.

Further reactions:
Imidazole-4-acetaldehyde => Imidazole-4-acetate. Imidazole-4-acetaldehyde + NAD+ + H2O <=> Imidazole-4-acetate + NADH + H+ (R04065, EC 1.2.1.3). Catalysed by aldehyde dehydrogenase (NAD+): BVU17_12080, BVU17_14125, BVU17_15250.

Name of this pathway: Histidine metabolism - Haloarcula taiwanensis
KEGG pathway hta00340
Class: Metabolism > Amino acid metabolism

Modules complete in this genome:
Histidine biosynthesis, PRPP => histidine (M00026)
Histidine degradation, histidine => N-formiminoglutamate => glutamate (M00045)
